# Protein biosynthesis > ribosome biogenesis > small ribosomal subunit (SSU) > SSU proteome > component RPS3a

Organism: Musa acuminata
Source: MapMan bin assignment (PLAZA 5.0)

Genes assigned to this bin (4):
Ma05_g08390, Ma01_g15930, Ma03_g31280, Ma06_g26520

Identifier: 17.1.3.1.4
Parent bin: Protein biosynthesis > ribosome biogenesis > small ribosomal subunit (SSU) > SSU proteome
